Exchange and demand reactions in Halomonas gudaonensis CGMCC 1 6133
Subsystem of EMBL GEMs Halomonas gudaonensis CGMCC 1 6133, a genome-scale metabolic model of Halomonas gudaonensis CGMCC 1 6133. It holds 216 reactions.

Boundary reactions, extracellular space, both ways: D-Glucose; H2O; H+; 2-Phosphoglycolate; L-Leucine; 3 Hydroxyphenylacetic acid; 3-Methylbutanoic acid; L-alanine-D-glutamate-meso-2,6-diaminoheptanedioate; 4-Hydroxybenzaldehyde; L-Alanine; Chloride; L-alanine-D-glutamate-meso-2,6-diaminoheptanedioate-D-alanine; Dextrin; L-Arabinose; 4-Aminobutanoate; Acetoacetate; Acetaldehyde; Acetate; Choline; Phosphate; O-Acetyl-L-serine; Adenosine; Ammonium; Adenine; Agmatine; L-Malate; D-Alanyl-D-alanine; L-Asparagine; L-Cysteine; D-Alanine; L-Glutamine; Glycine; L-Serine; L-Threonine; L-Arginine; Allantoin; Cys-Gly; Maltose; N-Acetyl-D-glucosamine(anhydrous)N-Acetylmuramic acid; D Arabinose; Fe3+; L-Lysine; Ornithine; L-Aspartate; Arsenite; Arsenate; Potassium; L-Proline; Cellobiose; Methanol; Butanol; Butyrate (n-C4:0); Benzaldehyde; Benzoate; Calcium; Choline sulfate; N,N'-diacetylchitobiose; Citrate; Magnesium; Mn2+; Co2+; Zinc; Succinate; Formate; Cold adapted KDO(2)-lipid (A); Oxalate; CO2; L-Carnitine; Cytosine; Cu2+; Cu+; Hydrogen cyanide; Cyanate; O2; L-Cystathionine; L-Glutamate; Cytidine; Diacetyl; Deoxyadenosine; Decanoate (n-C10:0); Deoxycytidine; Dodecanoate (n-C12:0); Dihydroxyacetone; D-Lactate; Dimethyl sulfide; Dimethyl sulfoxide; Deoxyribose; D-Serine; Deoxyuridine; Hexadecanoate (n-C16:0); Hexadecenoate (n-C16:1); Octadecanoate (n-C18:0); Octadecenoate (n-C18:1); Tetradecanoate (n-C14:0); Ethanolamine; Ethanol; H2; Formaldehyde; Fe2+; Fe(III)dicitrate; Enterochelin; Fe-enterobactin; Ferroxamine; Ferroxamine minus Fe(3); Formamide; Folate; D-Fructose; D-Fructuronate; Fumarate; Sn-Glycero-3-phosphocholine; Sn-Glycero-3-phosphoethanolamine; Glycerophosphoglycerol; Sn-Glycero-3-phospho-1-inositol; Glycerophosphoserine; L-Galactonate; D-Galactonate; D-Galactarate; Reduced glutathione; D-Gluconate; D-Glucarate; D-Glucuronate; Glycerol 3-phosphate; Glycine betaine; Glycerol 2-phosphate; (R)-Glycerate; Glycolate; Glycerol; 4-Amino-4-deoxy-L-arabinose modified core oligosaccharide lipid A (G. metallireducens, variant 1); Oxidized glutathione; Hydrogen peroxide; Guanine; Hydrogen sulfide; L-Histidine; L-Homoserine; 4-Hydroxyphenylacetate; Hypoxanthine; Hexanoate (n-C6:0); Taurine; Isobutyrate; L-Isoleucine; Indole; Myo-Inositol; KDO(2)-lipid IV(A); Lactose; L-alanine-L-glutamate; KDO(2)-lipid (A); L-Lactate; D-Malate; Maltoheptaose; Two linked disacharide pentapeptide murein units (uncrosslinked, middle of chain).
Boundary reactions, extracellular space, both ways: Two disacharide linked murein units, pentapeptide crosslinked tetrapeptide (A2pm->D-ala) (middle of chain); Three disacharide linked murein units (pentapeptide crosslinked tetrapeptide (A2pm->D-ala) tetrapeptide corsslinked tetrapeptide (A2pm->D-ala)) (middle of chain); Two disacharide linked murein units, tetrapeptide corsslinked tetrapeptide (A2pm->D-ala) (middle of chain); Three disacharide linked murein units (tetrapeptide crosslinked tetrapeptide (A2pm->D-ala) & tetrapeptide corsslinked tetrapeptide (A2pm->D-ala)) (middle of chain); Two linked disacharide pentapeptide and tetrapeptide murein units (uncrosslinked, middle of chain); Two linked disacharide tetrapeptide murein units (uncrosslinked, middle of chain); Two linked disacharide tetrapeptide and tripeptide murein units (uncrosslinked, middle of chain); Two linked disacharide pentapeptide and tripeptide murein units (uncrosslinked, middle of chain); Melibiose; L-Methionine; Molybdate; Undecaprenyl diphosphate; Nitrous oxide; Nicotinate; NMN; Nitrite; Nitrate; Nitric oxide; Uridine; Octanoate (n-C8:0); Phenylacetaldehyde; Phenylacetic acid; Phenethylamine; Propionate (n-C3:0); L-Prolinylglycine; Putrescine; Pyridoxamine; Pyridoxine; Pyruvate; Quinate; Sulfate; L-Tyrosine; L-Valine; Raffinose; Spermidine; Thiocyanate; Urea; D-Ribose; Salmochelin-S4-Fe-III; Salmochelin-S4; Sulfite; Sulfur; Sucrose; D-tartrate; Thymidine; Trimethylamine; Trimethylamine N-oxide; Toluene; Trehalose; Thiosulfate; Tetradecenoate (n-C14:1); Undecaprenyl phosphate; Uracil; Vanillin; Xanthine; Xanthosine; D-Xylose.
Boundary reactions, cytosol, leaves the system: 2-Octaprenyl-6-hydroxyphenol; P-Cresol; 4-Hydroxy-benzyl alcohol; 5'-deoxyribose; Bis-molybdopterin guanine dinucleotide; Heme O; Lipoate (protein bound); (2R,4S)-2-methyl-2,3,3,4-tetrahydroxytetrahydrofuran; Siroheme.